Pathway: Porphyrin metabolism - Sedimentisphaera cyanobacteriorum L21-RPul-D3
KEGG pathway pbu00860
Organism: Sedimentisphaera cyanobacteriorum L21-RPul-D3 (Prokaryotes > Bacteria > Planctomycetota > Sedimentisphaera)
Derived from the reference map by orthology, which does not show that the pathway is active here.
Class: Metabolism > Metabolism of cofactors and vitamins

[Cobalamin biosynthesis, cobyrinate a,c-diamide => cobalamin (module M00122, partly present)]
1) Cob(II)yrinate a,c diamide => Adenosyl cobyrinate a,c diamide. 2 ATP + 2 Cob(II)yrinate a,c diamide + [Reduced NADPH---hemoprotein reductase] <=> 2 Triphosphate + 2 Adenosyl cobyrinate a,c diamide + [Oxidized NADPH---hemoprotein reductase] (R12184, EC 2.5.1.17). Catalysed by cob(I)alamin adenosyltransferase: cobO_1 (L21SP3_00608), cobO_2 (L21SP3_01701).
2) Adenosyl cobyrinate a,c diamide => Adenosyl cobyrinate hexaamide. Adenosyl cobyrinate a,c diamide + 4 L-Glutamine + 4 ATP + 4 H2O <=> Adenosyl cobyrinate hexaamide + 4 L-Glutamate + 4 Orthophosphate + 4 ADP (R05225, EC 6.3.5.10). Catalysed by adenosylcobyric acid synthase: cobQ (L21SP3_01703).
3) Adenosyl cobyrinate hexaamide => Adenosyl cobinamide. Reaction R07302. No gene is listed for this step.
4) Adenosyl cobinamide => Adenosyl cobinamide phosphate. Adenosyl cobinamide + ATP <=> Adenosyl cobinamide phosphate + ADP (R05221, EC 2.7.1.156). Catalysed by adenosylcobinamide kinase / adenosylcobinamide-phosphate guanylyltransferase: cobP (L21SP3_01702). Alternatively: Adenosyl cobinamide + GTP <=> Adenosyl cobinamide phosphate + GDP (R06558, EC 2.7.1.156). Catalysed by adenosylcobinamide kinase / adenosylcobinamide-phosphate guanylyltransferase: cobP.
5) Adenosyl cobinamide phosphate => Adenosine-GDP-cobinamide. Adenosyl cobinamide phosphate + GTP <=> Adenosine-GDP-cobinamide + Diphosphate (R05222, EC 2.7.7.62). Catalysed by adenosylcobinamide kinase / adenosylcobinamide-phosphate guanylyltransferase: cobP.
6) New starting compound: Dimethylbenzimidazole => N1-(5-Phospho-alpha-D-ribosyl)-5,6-dimethylbenzimidazole. Nicotinate D-ribonucleotide + Dimethylbenzimidazole <=> Nicotinate + N1-(5-Phospho-alpha-D-ribosyl)-5,6-dimethylbenzimidazole + H+ (R04148, EC 2.4.2.21). Catalysed by nicotinate-nucleotide--dimethylbenzimidazole phosphoribosyltransferase: cobT (L21SP3_01695).
7) N1-(5-Phospho-alpha-D-ribosyl)-5,6-dimethylbenzimidazole => alpha-Ribazole. Reaction R04594. No gene is listed for this step.
8) Adenosine-GDP-cobinamide + alpha-Ribazole => Cobamide coenzyme. Cobamide coenzyme + GMP <=> Adenosine-GDP-cobinamide + alpha-Ribazole (R05223, EC 2.7.8.26). Catalysed by adenosylcobinamide-GDP ribazoletransferase: cobS (L21SP3_01696).

[Further reactions]
- Uroporphyrinogen III => Coproporphyrinogen III. Uroporphyrinogen III <=> Coproporphyrinogen III + 4 CO2 (R03197, EC 4.1.1.37). Catalysed by uroporphyrinogen decarboxylase: L21SP3_00004, L21SP3_01639, hemE_2 (L21SP3_01836), L21SP3_02171.
- Cob(I)yrinate a,c diamide => Adenosyl cobyrinate a,c diamide. Cob(I)yrinate a,c diamide + ATP <=> Adenosyl cobyrinate a,c diamide + Triphosphate (R05220, EC 2.5.1.17). Catalysed by cob(I)alamin adenosyltransferase: cobO_1, cobO_2.
- Uroporphyrinogen I => Coproporphyrinogen I. Uroporphyrinogen I <=> Coproporphyrinogen I + 4 CO2 (R04972, EC 4.1.1.37). Catalysed by uroporphyrinogen decarboxylase: L21SP3_00004, L21SP3_01639, hemE_2, L21SP3_02171.
- Bilirubin beta-diglucuronide => D-Urobilinogen. Bilirubin beta-diglucuronide + 2 H2O + 3 Reduced acceptor <=> D-Urobilinogen + 2 D-Glucuronate + 3 Acceptor (R04979, EC 3.2.1.31). Catalysed by beta-glucuronidase: uidA (L21SP3_01560).
- Cob(I)alamin => Cobamide coenzyme. ATP + Cob(I)alamin <=> Triphosphate + Cobamide coenzyme (R01492, EC 2.5.1.17). Catalysed by cob(I)alamin adenosyltransferase: cobO_1, cobO_2.
- Cobinamide => Adenosyl cobinamide. ATP + Cobinamide <=> Triphosphate + Adenosyl cobinamide (R07268, EC 2.5.1.17). Catalysed by cob(I)alamin adenosyltransferase: cobO_1, cobO_2.
